Fatty acid metabolism in Ptilorrhoa leucosticta

Class: Lipid metabolism. Proteins placed by automatic annotation (unreviewed entries).

Member. Genes: Acot11 (PTILEU_R09045, A0A7K8LU07)
  butanoyl-CoA + H2O = butanoate + CoA + H(+) [RHEA:40111]
Other members. Genes: Tmem189 (PTILEU_R05086, A0A7K8MAX0)
